Pathway: Human immunodeficiency virus 1 infection - Sorex araneus (European shrew)
KEGG pathway sara05170
Organism: Sorex araneus (European shrew) (Eukaryotes > Animals > Mammals > Eulipotyphla)
Projected from a reference pathway through KEGG orthologs, so not all of it need apply to this organism.
Class: Human Diseases > Infectious disease: viral

[Interactions and regulation (reference wiring, genes placed by orthology)]
* BTRC group (BTRC, FBXW11, SKP1, CUL1, RBX1, 101554111 [RBX1]) inhibits CD4 by ubiquitination.
* CXCR4 activates GNAI2 group (GNAI2, GNAI3, GNAI1, GNAO1, 101545200 [GNAI], 101555708 [GNAO]), GNAQ/GNA11 and GNB1 group (GNB1, GNB2, GNB3, GNB4, GNB5, GNG2, GNG3, GNG11, GNG13, GNGT1).
* CXCR4 indirectly activates TNF.
* GNAI2 group activates PIK3CB group (PIK3CB, PIK3CD, PIK3CA, PIK3R2, PIK3R1, PIK3R3).
* PIK3CB group activates PTK2 and HRAS/KRAS/NRAS.
* PIK3CB group activates Phosphatidylinositol-3,4,5-trisphosphate.
* Phosphatidylinositol-3,4,5-trisphosphate activates AKT1/AKT3/AKT2.
* AKT1/AKT3/AKT2 inhibits BAD by phosphorylation.
* AKT1/AKT3/AKT2 indirectly activates MTOR and NFKB1/RELA.
* MTOR activates RPS6KB2/RPS6KB1 by phosphorylation.
* NFKB1/RELA indirectly activates FOS.
* PTK2 activates PTK2B.
* PTK2B binds PXN and CRK/CRKL.
* HRAS/KRAS/NRAS activates RAF1.
* RAF1 activates MAP2K1/MAP2K2 by phosphorylation.
* MAP2K1/MAP2K2 activates MAPK1/MAPK3/101541587 [ERK] by phosphorylation.
* GNAQ/GNA11 activates PLCG1/PLCG2.
* PLCG1/PLCG2 activates D-myo-Inositol 1,4,5-trisphosphate and Diacylglycerol.
* Diacylglycerol indirectly activates PRKCA/PRKCB/PRKCG.
* D-myo-Inositol 1,4,5-trisphosphate activates ITPR1/ITPR2/ITPR3.
* GNB1 group activates RAC1/RAC2/RAC3.
* RAC1/RAC2/RAC3 activates PAK1 group (PAK1, PAK2, PAK3, PAK4, PAK5, PAK6).
* PAK1 group activates LIMK1/LIMK2.
* LIMK1/LIMK2 activates CFL1/CFL2.
* CCR5 activates GNAI2 group, GNAQ/GNA11 and GNB1 group.
* CCR5 indirectly activates TNF.
* Calcium cation activates CALM2 group (CALM2, CALML5, CALML4, CALML3, CALM1, CALM3, 101543973 [CALM]) and PRKCA/PRKCB/PRKCG.
* CALM2 group binds PPP3CA group (PPP3CA, PPP3CB, PPP3CC, PPP3R2, PPP3R1).
* PPP3CA group activates NFATC1 group (NFATC1, NFATC2, NFATC3, NFATC4) by dephosphorylation.
* The complex of IRAK1 + IRAK4 activates TRAF6.
* TRAF6 activates the complex of MAP3K7 + TAB1 + TAB2.
* The complex of MAP3K7 + TAB1 + TAB2 activates CHUK/IKBKB/IKBKG.
* The complex of MAP3K7 + TAB1 + TAB2 indirectly activates MAPK1/MAPK3/101541587 [ERK], MAPK14 group (MAPK14, MAPK13, MAPK12, MAPK11) and MAPK10/MAPK8/MAPK9.
* MAPK14 group activates FOS.
* FOS induces expression of TNF.
* NFKB1/RELA induces expression of 101549593 [IFNA], IFNB1 and TNF.
* CGAS activates Cyclic GMP-AMP.
* Cyclic GMP-AMP activates STING1.
* STING1 activates TBK1.
* TBK1 activates IRF3 by phosphorylation.
* IRF3 induces expression of 101549593 [IFNA], IFNB1, 101546977 [APOBEC3], SAMHD1 and 101539913 [TRIM5].
* TNF activates TNFRSF1A.
* TNFRSF1A activates the complex of RIPK1 + TRADD and the complex of FADD + TRADD.
* The complex of FADD + TRADD activates CASP8.
* CASP8 activates CASP3 and BID.
* BID activates BAX and BAK1.
* BAK1 activates 101538879 [CYC] group (101538879 [CYC], 101543860 [CYC], 101549686 [CYC], 101558408 [CYC]).
* 101538879 [CYC] group activates CASP9.
* CASP9 activates CASP3.
* BAX activates 101538879 [CYC] group.
* The complex of RIPK1 + TRADD + TRAF2 activates CHUK/IKBKB/IKBKG, MAP2K3/MAP2K6 and MAP2K7.
* MAP2K7 activates MAPK10/MAPK8/MAPK9 by phosphorylation.
* MAPK10/MAPK8/MAPK9 activates FOS.
* MAP2K3/MAP2K6 activates MAPK14 group by phosphorylation.
* BAD inhibits BCL2.
* BCL2 inhibits BAX and BAK1.
* The complex of CUL4A/CUL4B + DDB1 + DCAF1 indirectly activates ATM/ATR.
* ATM/ATR activates CHEK1/105943527 [CHEK1] by phosphorylation.
* CHEK1/105943527 [CHEK1] activates WEE1/WEE2 by phosphorylation.
* CHEK1/105943527 [CHEK1] inhibits CDC25C by phosphorylation.
* CDC25C activates CDK1 by dephosphorylation.
* WEE1/WEE2 inhibits CDK1 by phosphorylation.
* The complex of TAP1/TAP2 + TAPBP binds the complex of PDIA3 + CALR.
* The complex of PDIA3 + CALR binds 101539305 [MHC1] group (101539305 [MHC1], 101539702 [MHC1], 101541316 [MHC1], 101541581 [MHC1], 101542112 [MHC1], 101545992 [MHC1], 101546424 [MHC1], 101546686 [MHC1], 101548018 [MHC1], 101550657 [MHC1], 101551523 [MHC1], 101551788 [MHC1], 101553053 [MHC1], 101555446 [MHC1], 101555963 [MHC1]).
* 101539305 [MHC1] group binds B2M.
* 101539305 [MHC1] group changes state to 101539305 [MHC1] group.
* 101539305 [MHC1] group binds AP1B1 group (AP1B1, AP1G1, AP1G2, AP1M2, AP1M1, AP1S2, AP1S1, AP1S3).
* The complex of ELOB + CUL5 + ELOC activates 101546977 [APOBEC3] by ubiquitination.

[Genes]
* PIK3CB (101542917): phosphatidylinositol 4,5-bisphosphate 3-kinase catalytic subunit beta isoform isoform X1 [K00922; EC 2.7.1.153]
* PIK3CD (101548304): phosphatidylinositol 4,5-bisphosphate 3-kinase catalytic subunit delta isoform [K00922; EC 2.7.1.153]
* PIK3CA (101556597): phosphatidylinositol 4,5-bisphosphate 3-kinase catalytic subunit alpha isoform [K00922; EC 2.7.1.153]
* PLCG1 (101545860): 1-phosphatidylinositol 4,5-bisphosphate phosphodiesterase gamma-1 isoform X2 [K01116; EC 3.1.4.11]
* CDK1 (101548865): cyclin-dependent kinase 1 isoform X1 [K02087; EC 2.7.11.22, 2.7.11.23]
* BAD (101549930): bcl2-associated agonist of cell death [K02158]
* BAX (101540951): apoptosis regulator BAX isoform X1 [K02159]
* BCL2 (101545820): apoptosis regulator Bcl-2 [K02161]
* CALM2 (101541555): calmodulin [K02183]
* 101543973: calmodulin-like [K02183]
* CALML5 (101545302): calmodulin-like protein 5 [K02183]
* CALML4 (101546941): calmodulin-like protein 4 [K02183]
* CALML3 (101552535): calmodulin-like protein 3 [K02183]
* CALM1 (101554401): calmodulin isoform X1 [K02183]
* CALM3 (101559307): calmodulin [K02183]
* CASP3 (101539340): caspase-3 [K02187; EC 3.4.22.56]
* CHEK1 (101540894): serine/threonine-protein kinase CHEK1 [K02216; EC 2.7.11.1]
* 105943527: serine/threonine-protein kinase CHEK1 [K02216; EC 2.7.11.1]
* FADD (101537769): FAS-associated death domain protein [K02373]
* NFKB1 (101549580): nuclear factor NF-kappa-B p105 subunit [K02580]
* PIK3R2 (101540938): phosphatidylinositol 3-kinase regulatory subunit beta [K02649]
* PIK3R1 (101541868): phosphatidylinositol 3-kinase regulatory subunit alpha isoform X1 [K02649]
* PIK3R3 (101547106): phosphatidylinositol 3-kinase regulatory subunit gamma isoform X1 [K02649]
* PRKCA (101551961): protein kinase C alpha type [K02677; EC 2.7.11.13]
* HRAS (101546777): GTPase HRas [K02833]
* RIPK1 (101537410): receptor-interacting serine/threonine-protein kinase 1 [K02861; EC 2.7.11.1]
* SKP1 (101558065): S-phase kinase-associated protein 1 [K03094]
* TNF (101558664): tumor necrosis factor [K03156]
* TNFRSF1A (101541261): tumor necrosis factor receptor superfamily member 1A [K03158]
* TRADD (101557571): tumor necrosis factor receptor type 1-associated DEATH domain protein [K03171]
* TRAF2 (101550002): TNF receptor-associated factor 2 [K03173; EC 2.3.2.27]
* TRAF6 (101543216): TNF receptor-associated factor 6 [K03175; EC 2.3.2.27]
* CUL1 (101545316): cullin-1 [K03347]
* BTRC (101541466): F-box/WD repeat-containing protein 1A isoform X1 [K03362]
* FBXW11 (101552907): F-box/WD repeat-containing protein 11 [K03362]
* RBX1 (101542238): E3 ubiquitin-protein ligase RBX1 [K03868; EC 2.3.2.32]
* 101554111: RING-box protein 1-like [K03868; EC 2.3.2.32]
* ELOC (101555774): transcription elongation factor B polypeptide 1 [K03872]
* ELOB (101557326): transcription elongation factor B polypeptide 2 [K03873]
* CCR5 (101553092): C-C chemokine receptor type 5 [K04180]
* CXCR4 (101547089): C-X-C chemokine receptor type 4 [K04189]
* PPP3CA (101555223): serine/threonine-protein phosphatase 2B catalytic subunit alpha isoform [K04348; EC 3.1.3.16]
* PPP3CB (101557366): serine/threonine-protein phosphatase 2B catalytic subunit beta isoform isoform X1 [K04348; EC 3.1.3.16]
* PPP3CC (101558512): serine/threonine-protein phosphatase 2B catalytic subunit gamma isoform [K04348; EC 3.1.3.16]
* RAF1 (101545329): RAF proto-oncogene serine/threonine-protein kinase isoform X1 [K04366; EC 2.7.11.1]
* MAP2K1 (101550720): dual specificity mitogen-activated protein kinase kinase 1 [K04368; EC 2.7.12.2]
* MAP2K2 (101555057): dual specificity mitogen-activated protein kinase kinase 2 [K04369; EC 2.7.12.2]
* 101541587: mitogen-activated protein kinase 1-like [K04371; EC 2.7.11.24]
* MAPK1 (101545848): mitogen-activated protein kinase 1 isoform X1 [K04371; EC 2.7.11.24]
* MAPK3 (101559341): mitogen-activated protein kinase 3 isoform X1 [K04371; EC 2.7.11.24]
* FOS (101545059): proto-oncogene c-Fos isoform X1 [K04379]
* RAC1 (101557373): ras-related C3 botulinum toxin substrate 1 [K04392]
* CASP8 (101543078): caspase-8 [K04398; EC 3.4.22.61]
* CASP9 (101537803): caspase-9 [K04399; EC 3.4.22.62]
* TAB1 (101547502): TGF-beta-activated kinase 1 and MAP3K7-binding protein 1 [K04403]
* TAB2 (101539336): TGF-beta-activated kinase 1 and MAP3K7-binding protein 2 [K04404]
* PAK1 (101546136): serine/threonine-protein kinase PAK 1 [K04409; EC 2.7.11.1]
* PAK2 (101551454): serine/threonine-protein kinase PAK 2 [K04410; EC 2.7.11.1]
* MAP3K7 (101546102): mitogen-activated protein kinase kinase kinase 7 isoform X1 [K04427; EC 2.7.11.25]
* MAP2K7 (101554595): dual specificity mitogen-activated protein kinase kinase 7 isoform X1 [K04431; EC 2.7.12.2]
* MAP2K3 (101555912): dual specificity mitogen-activated protein kinase kinase 3 isoform X1 [K04432; EC 2.7.12.2]
* MAP2K6 (101542881): dual specificity mitogen-activated protein kinase kinase 6 [K04433; EC 2.7.12.2]
* CRK (101543637): adapter molecule crk isoform X1 [K04438]
* CRKL (101547306): crk-like protein [K04438]
* MAPK10 (101538553): mitogen-activated protein kinase 10 isoform X1 [K04440; EC 2.7.11.24]
* MAPK8 (101556063): mitogen-activated protein kinase 8 isoform X1 [K04440; EC 2.7.11.24]
* MAPK9 (101556557): mitogen-activated protein kinase 9 isoform X1 [K04440; EC 2.7.11.24]
* MAPK14 (101536977): mitogen-activated protein kinase 14 isoform X1 [K04441; EC 2.7.11.24]
* MAPK13 (101537598): mitogen-activated protein kinase 13 [K04441; EC 2.7.11.24]
* MAPK12 (101545321): mitogen-activated protein kinase 12 [K04441; EC 2.7.11.24]
* MAPK11 (101554044): mitogen-activated protein kinase 11 [K04441; EC 2.7.11.24]
* NFATC1 (101554287): nuclear factor of activated T-cells, cytoplasmic 1 [K04446]
* AKT1 (101543096): RAC-alpha serine/threonine-protein kinase isoform X1 [K04456; EC 2.7.11.1]
* AKT3 (101543371): RAC-gamma serine/threonine-protein kinase isoform X1 [K04456; EC 2.7.11.1]
* AKT2 (101559009): RAC-beta serine/threonine-protein kinase isoform X2 [K04456; EC 2.7.11.1]
* CHUK (101538389): inhibitor of nuclear factor kappa-B kinase subunit alpha [K04467; EC 2.7.11.10]
* GNAO1 (101546592): guanine nucleotide-binding protein G(o) subunit alpha isoform X3 [K04534]
* 101555708: guanine nucleotide-binding protein G(o) subunit alpha [K04534]
* GNB1 (101542668): guanine nucleotide-binding protein G(I)/G(S)/G(T) subunit beta-1 isoform X1 [K04536]
* GNB2 (101556740): guanine nucleotide-binding protein G(I)/G(S)/G(T) subunit beta-2 [K04537]
* GNB4 (101556046): guanine nucleotide-binding protein subunit beta-4 [K04538]
* GNB5 (101542101): guanine nucleotide-binding protein subunit beta-5 [K04539]
* GNG3 (101539394): guanine nucleotide-binding protein G(I)/G(S)/G(O) subunit gamma-3 [K04540]
* GNG11 (101558836): guanine nucleotide-binding protein G(I)/G(S)/G(O) subunit gamma-11 [K04546]
* GNG13 (101548469): guanine nucleotide-binding protein G(I)/G(S)/G(O) subunit gamma-13 [K04547]
* GNGT1 (101558565): guanine nucleotide-binding protein G(T) subunit gamma-T1 [K04548]
* 101542397: Bcl-2-like 1 (apoptosis regulator Bcl-X) [K04570]
* BCL2L1 (101558524): bcl-2-like protein 1 isoform X1 [K04570]
* GNAI2 (101538556): guanine nucleotide-binding protein G(i) subunit alpha-2 [K04630]
* GNAI3 (101544375): guanine nucleotide-binding protein G(k) subunit alpha [K04630]
* 101545200: guanine nucleotide-binding protein G(i) subunit alpha-like [K04630]
* GNAI1 (101545636): guanine nucleotide-binding protein G(i) subunit alpha-1 [K04630]
* GNAQ (101557809): guanine nucleotide-binding protein G(q) subunit alpha [K04634]
* GNA11 (101544809): guanine nucleotide-binding protein subunit alpha-11 isoform X1 [K04635]
* RPS6KB2 (101550456): ribosomal protein S6 kinase beta-2 [K04688; EC 2.7.11.1]
* RPS6KB1 (101553684): ribosomal protein S6 kinase beta-1 isoform X1 [K04688; EC 2.7.11.1]
* BID (101546492): BH3-interacting domain death agonist [K04726]
* ATM (101538280): serine-protein kinase ATM [K04728; EC 2.7.11.1]
* IRAK1 (101539504): LOW QUALITY PROTEIN: interleukin-1 receptor-associated kinase 1 [K04730; EC 2.7.11.1]
* IRAK4 (101547526): interleukin-1 receptor-associated kinase 4 [K04733; EC 2.7.11.1]
* NFKBIA (101556810): NF-kappa-B inhibitor alpha [K04734]
* RELA (101543163): transcription factor p65 [K04735]
* ITPR1 (101556467): inositol 1,4,5-trisphosphate receptor type 1 isoform X1 [K04958]
* ITPR2 (101556630): inositol 1,4,5-trisphosphate receptor type 2 [K04959]
* ITPR3 (101555935): inositol 1,4,5-trisphosphate receptor type 3 [K04960]
* TBK1 (101542553): serine/threonine-protein kinase TBK1 isoform X2 [K05410; EC 2.7.11.10]
* IRF3 (101542890): interferon regulatory factor 3 [K05411]
* 101549593: interferon alpha [K05414]
* IFNB1 (101548268): interferon beta [K05415]
* TAP1 (101544289): ATP-binding cassette, subfamily B (MDR/TAP), member 2 [K05653; EC 7.4.2.14]
* TAP2 (101558640): ATP-binding cassette, subfamily B (MDR/TAP), member 3 [K05654; EC 7.4.2.14]
* PTK2 (101540332): focal adhesion kinase 1 [K05725; EC 2.7.10.2]
* PAK3 (101559038): serine/threonine-protein kinase PAK 3 isoform X1 [K05733; EC 2.7.11.1]
* PAK4 (101549928): serine/threonine-protein kinase PAK 4 isoform X1 [K05734; EC 2.7.11.1]
* PAK6 (101550952): serine/threonine-protein kinase PAK 6 [K05735; EC 2.7.11.1]
* PAK5 (101546118): serine/threonine-protein kinase PAK 7 [K05736; EC 2.7.11.1]
* LIMK1 (101547021): LIM domain kinase 1 [K05743; EC 2.7.11.1]
* LIMK2 (101538827): LIM domain kinase 2 isoform X1 [K05744; EC 2.7.11.1]
* PXN (101540304): paxillin [K05760]
* CFL1 (101539096): cofilin-1 [K05765]
* CFL2 (101555559): cofilin-2 [K05765]
* PLCG2 (101554088): LOW QUALITY PROTEIN: 1-phosphatidylinositol 4,5-bisphosphate phosphodiesterase gamma-2 [K05859; EC 3.1.4.11]
* CDC25C (101545153): M-phase inducer phosphatase 3 [K05867; EC 3.1.3.48]
* CCNB1 (101558427): G2/mitotic-specific cyclin-B1 [K05868]
* PTK2B (101544808): protein-tyrosine kinase 2-beta [K05871; EC 2.7.10.2]
* PPP3R2 (101541742): calcineurin subunit B type 2 [K06268]
* PPP3R1 (101556800): calcineurin subunit B type 1 [K06268]
* CD3D (101545654): T-cell surface glycoprotein CD3 delta chain [K06450]
* CD3E (101545393): T-cell surface glycoprotein CD3 epsilon chain [K06451]
* CD3G (101545924): T-cell surface glycoprotein CD3 gamma chain [K06452]
* CD247 (101559420): T-cell surface glycoprotein CD3 zeta chain [K06453]
* CD4 (101544961): T-cell surface glycoprotein CD4 [K06454]
* WEE1 (101540143): wee1-like protein kinase [K06632; EC 2.7.11.1]
* WEE2 (101547496): wee1-like protein kinase [K06632; EC 2.7.11.1]
* ATR (101540452): serine/threonine-protein kinase ATR [K06640; EC 2.7.11.1]
* 101539305: popy Class I histocompatibility antigen, A-1 alpha chain-like [K06751]
* 101539702: HLA class I histocompatibility antigen, B-48 alpha chain-like [K06751]
* 101541316: HLA class I histocompatibility antigen, B-13 alpha chain-like [K06751]
* 101541581: class I histocompatibility antigen, Gogo-B*0103 alpha chain-like [K06751]
* 101542112: patr class I histocompatibility antigen, A-108 alpha chain-like [K06751]
* 101545992: HLA class I histocompatibility antigen, A-24 alpha chain-like [K06751]
* 101546424: HLA class I histocompatibility antigen, Cw-3 alpha chain-like [K06751]
* 101546686: HLA class I histocompatibility antigen, B-37 alpha chain-like [K06751]
* 101548018: patr class I histocompatibility antigen, A-126 alpha chain-like [K06751]
* 101550657: BOLA class I histocompatibility antigen, alpha chain BL3-7-like [K06751]
* 101551523: HLA class I histocompatibility antigen, Cw-15 alpha chain-like [K06751]
* 101551788: patr class I histocompatibility antigen, A-2 alpha chain-like [K06751]
* 101553053: HLA class I histocompatibility antigen, A-30 alpha chain-like [K06751]
* 101555446: patr class I histocompatibility antigen, A-2 alpha chain-like [K06751]
* 101555963: patr class I histocompatibility antigen, A-108 alpha chain-like [K06751]
* MTOR (101554656): LOW QUALITY PROTEIN: serine/threonine-protein kinase mTOR [K07203; EC 2.7.11.1]
* IKBKB (101540472): inhibitor of nuclear factor kappa-B kinase subunit beta [K07209; EC 2.7.11.10]
* IKBKG (101536840): NF-kappa-B essential modulator isoform X1 [K07210]
* GNB3 (101547419): guanine nucleotide-binding protein G(I)/G(S)/G(T) subunit beta-3 [K07825]
* GNG2 (101537346): guanine nucleotide-binding protein G(I)/G(S)/G(O) subunit gamma-2 [K07826]
* KRAS (101557531): GTPase KRas isoform X1 [K07827]
* NRAS (101559343): GTPase NRas [K07828]
* RAC2 (101555118): ras-related C3 botulinum toxin substrate 2 [K07860]
* RAC3 (101553997): ras-related C3 botulinum toxin substrate 3 [K07861]
* B2M (101537117): beta-2-microglobulin [K08055]
* PDIA3 (101540822): protein disulfide-isomerase A3 isoform X1 [K08056; EC 5.3.4.1]
* CALR (101551951): calreticulin [K08057]
* TAPBP (101557288): TAP binding protein (tapasin) [K08058]
* 101538879: cytochrome c [K08738]
* 101543860: cytochrome c [K08738]
* 101549686: cytochrome c [K08738]
* 101558408: cytochrome c [K08738]
* TLR2 (101542483): toll-like receptor 2 [K10159]
* TLR4 (101548691): toll-like receptor 4 [K10160]
* CUL4A (101546081): cullin-4A [K10609]
* CUL4B (101547672): cullin-4B [K10609]
* DDB1 (101537422): DNA damage-binding protein 1 [K10610]
* CUL5 (101538552): cullin-5 [K10612]
* 101539913: uncharacterized protein LOC101539913 [K10648; EC 2.3.2.27]
* 101540478: T cell receptor alpha chain V region [K10784]
* 101550238: T cell receptor alpha chain V region [K10784]
* 101538799: T-cell receptor beta chain V region [K10785]
* DCAF1 (101556192): protein VPRBP isoform X2 [K11789; EC 2.7.11.1]
* AP1G1 (101540777): AP-1 complex subunit gamma-1 isoform X1 [K12391]
* AP1G2 (101546017): AP-1 complex subunit gamma-like 2 [K12391]
* AP1B1 (101550788): AP-1 complex subunit beta-1 isoform X3 [K12392]
* AP1M2 (101541731): AP-1 complex subunit mu-2 isoform X1 [K12393]
* AP1M1 (101544547): AP-1 complex subunit mu-1 isoform X1 [K12393]
* AP1S2 (101538908): AP-1 complex subunit sigma-2 isoform X1 [K12394]
* AP1S1 (101548182): AP-1 complex subunit sigma-1A [K12394]
* AP1S3 (101556655): AP-1 complex subunit sigma-3 [K12395]
* STING1 (101548317): stimulator of interferon genes protein [K12654]
* BAK1 (101538133): bcl-2 homologous antagonist/killer [K14021]
* NFATC2 (101555053): nuclear factor of activated T-cells, cytoplasmic 2 [K17332]
* NFATC3 (101549236): nuclear factor of activated T-cells, cytoplasmic 3 isoform X1 [K17333]
* NFATC4 (101538630): nuclear factor of activated T-cells, cytoplasmic 4 isoform X1 [K17334]
* CGAS (101553412): cyclic GMP-AMP synthase [K17834; EC 2.7.7.86]
* 101546977: C->U-editing enzyme APOBEC3 [K18750; EC 3.5.4.-]
* PRKCB (101547658): protein kinase C beta type isoform X2 [K19662; EC 2.7.11.13]
* PRKCG (101539279): protein kinase C gamma type isoform X1 [K19663; EC 2.7.11.13]
* CCNB2 (101558034): G2/mitotic-specific cyclin-B2 [K21770]
* CCNB3 (101557787): G2/mitotic-specific cyclin-B3 [K21771]
* SAMHD1 (101550862): deoxynucleoside triphosphate triphosphohydrolase SAMHD1 [K22544; EC 3.1.5.-]
* TAPBPL (101542051): tapasin-related protein [K28445]
